Glycogen biosynthesis in Rhizobium subbaraonis

Class: Glycan biosynthesis. Proteins placed by automatic annotation (unreviewed entries).

Member: glucose-1-phosphate adenylyltransferase (EC 2.7.7.27). Genes: glgC (SAMN05892877_103218, A0A285U4X6)
  alpha-D-glucose 1-phosphate + ATP + H(+) = ADP-alpha-D-glucose + diphosphate [RHEA:12120]
Member: starch synthase (EC 2.4.1.21). Genes: glgA (SAMN05892877_103217, A0A285U670)
  [(1->4)-alpha-D-glucosyl](n) + ADP-alpha-D-glucose = [(1->4)-alpha-D-glucosyl](n+1) + ADP + H(+) [RHEA:18189]
Other members. Genes: glgB (SAMN05892877_103219, A0A285U4M1)
